Nucleotide excision repair - Pseudonocardia dioxanivorans
KEGG pathway pdx03420
Organism: Pseudonocardia dioxanivorans (Prokaryotes > Bacteria > Actinomycetota > Pseudonocardia)
Projected from a reference pathway through KEGG orthologs, so not all of it need apply to this organism.
Class: Genetic Information Processing > Replication and repair

Genes:
  Psed_0885: transcription-repair coupling factor [K03723; EC 5.6.2.4]
  Psed_3845: UvrABC system protein A [K03701]
  Psed_3866: UvrABC system protein B [K03702]
  Psed_3423: UvrABC system protein C [K03703]
  Psed_5335: ATP-dependent DNA helicase PcrA [K03657; EC 5.6.2.4]
  Psed_1114: UvrD/REP helicase [K03657; EC 5.6.2.4]
  Psed_1097: UvrD/REP helicase [K03657; EC 5.6.2.4]
  Psed_3588: DNA polymerase I [K02335; EC 2.7.7.7]
  Psed_1788: DNA ligase [K01972; EC 6.5.1.2]
  Psed_5723: type III restriction protein res subunit [K10843; EC 5.6.2.4]
